Pathway: Sphingolipid metabolism - Gigantopelta aegis (peltospirid snail)
KEGG pathway gae00600
Organism: Gigantopelta aegis (peltospirid snail) (Eukaryotes > Animals > other Protostomes > Mollusks)
Derived from the reference map by orthology, which does not show that the pathway is active here.
Class: Metabolism > Lipid metabolism

## Sphingosine biosynthesis (module M00099, complete in this genome)
(1) Palmitoyl-CoA => 3-Dehydrosphinganine. Palmitoyl-CoA + L-Serine <=> 3-Dehydrosphinganine + CoA + CO2 (R01281, EC 2.3.1.50). Catalysed by serine palmitoyltransferase: 121366676, 121371333, 121371334, 121371335, 121373958.
(2) 3-Dehydrosphinganine => Sphinganine. Sphinganine + NADP+ <=> 3-Dehydrosphinganine + NADPH + H+ (R02978, EC 1.1.1.102). Catalysed by 3-dehydrosphinganine reductase: 121388659.
(3) Sphinganine => Dihydroceramide. Acyl-CoA + Sphinganine <=> CoA + Dihydroceramide (R06517, EC 2.3.1.291, 2.3.1.297, 2.3.1.299). Catalysed by sphingoid base N-stearoyltransferase: 121392529; sphingoid base N-palmitoyltransferase: 121380469, 121380788; very-long-chain ceramide synthase: 121382164.
(4) Dihydroceramide => N-Acylsphingosine. Dihydroceramide + 2 Ferrocytochrome b5 + Oxygen + 2 H+ <=> N-Acylsphingosine + 2 Ferricytochrome b5 + 2 H2O (R06519, EC 1.14.19.17). Catalysed by sphingolipid 4-desaturase/C4-monooxygenase: 121370634, 121384771.
(5) N-Acylsphingosine => Sphingosine. N-Acylsphingosine + H2O <=> Fatty acid + Sphingosine (R01494, EC 3.5.1.23). Catalysed by acid ceramidase: 121374062.

## Sphingosine degradation (module M00100, complete in this genome)
(1) Sphingosine => Sphingosine 1-phosphate. Sphingosine + ATP <=> Sphingosine 1-phosphate + ADP (R01926, EC 2.7.1.91). Catalysed by sphingosine kinase: 121379759.
(2) Sphingosine 1-phosphate => Ethanolamine phosphate. Sphingosine 1-phosphate <=> Ethanolamine phosphate + Hexadecenal (R06516, EC 4.1.2.27). Catalysed by sphinganine-1-phosphate aldolase: 121377338, 121379193.

## Further reactions
* N-Acylsphingosine => Glucosylceramide. UDP-glucose + N-Acylsphingosine <=> UDP + Glucosylceramide (R01497, EC 2.4.1.80). Catalysed by ceramide glucosyltransferase: 121367878, 121375754, 121380197.
* Dihydroceramide => Sphinganine. Dihydroceramide + H2O <=> Fatty acid + Sphinganine (R06518, EC 3.5.1.23). Catalysed by dihydroceramidase: 121370532; acid ceramidase: 121374062.
* Sphinganine => Sphinganine 1-phosphate. ATP + Sphinganine <=> ADP + Sphinganine 1-phosphate (R02976, EC 2.7.1.91). Catalysed by sphingosine kinase: 121379759.
* Sphinganine 1-phosphate => Ethanolamine phosphate. Sphinganine 1-phosphate <=> Ethanolamine phosphate + Hexadecanal (R02464, EC 4.1.2.27). Catalysed by sphinganine-1-phosphate aldolase: 121377338, 121379193.
* Sphinganine 1-phosphate => Sphinganine. Sphinganine 1-phosphate + H2O <=> Sphinganine + Orthophosphate (R06520, EC 3.1.3.4). Catalysed by phospholipid phosphatase: 121367243, 121375319, 121375360, 121381267; sphingosine-1-phosphate phosphatase 1: 121372716, 121380615, 121381749.
* Phytoceramide => Phytosphingosine. Phytoceramide + H2O <=> Fatty acid + Phytosphingosine (R06528, EC 3.5.1.23). Catalysed by acid ceramidase: 121374062.
* N-Acylsphingosine => Ceramide 1-phosphate. ATP + N-Acylsphingosine <=> ADP + Ceramide 1-phosphate (R01495, EC 2.7.1.138). Catalysed by ceramide kinase: 121367290, 121375678, 121375705.
* Ceramide 1-phosphate => N-Acylsphingosine. Ceramide 1-phosphate + H2O <=> N-Acylsphingosine + Orthophosphate (R06522, EC 3.1.3.4). Catalysed by phospholipid phosphatase: 121367243, 121375319, 121375360, 121381267; sphingosine-1-phosphate phosphatase 1: 121372716, 121380615, 121381749.
* Galactosylceramide => N-Acylsphingosine. Galactosylceramide + H2O <=> D-Galactose + N-Acylsphingosine (R03617, EC 3.2.1.46). Catalysed by galactosylceramidase: 121383276, 121383458.
* N-Acylsphingosine => Ceramide phosphoethanolamine. CDP-ethanolamine + N-Acylsphingosine <=> CMP + Ceramide phosphoethanolamine (R01503, EC 2.7.8.48). Catalysed by ceramide phosphoethanolamine synthase: 121376347.
* Sphingomyelin => N-Acylsphingosine. Sphingomyelin + H2O <=> N-Acylsphingosine + Choline phosphate (R02541, EC 3.1.4.12). Catalysed by sphingomyelin phosphodiesterase: 121368690, 121377052; sphingomyelin phosphodiesterase 2: 121370442, 121372074; sphingomyelin phosphodiesterase 3: 121388667; sphingomyelin phosphodiesterase 4: 121367711.
* N-Acylsphingosine => Ceramide phosphoethanolamine. Phosphatidylethanolamine + N-Acylsphingosine <=> Ceramide phosphoethanolamine + 1,2-Diacyl-sn-glycerol (R13541, EC 2.7.8.48). Catalysed by ceramide phosphoethanolamine synthase / phosphatidylethanolamine phospholipase C: 121379132.
* Galactosylceramide => Sulfatide. 3'-Phosphoadenylyl sulfate + Galactosylceramide <=> Adenosine 3',5'-bisphosphate + Sulfatide (R04017, EC 2.8.2.11). Catalysed by galactosylceramide sulfotransferase: 121378058, 121381624, 121384550, 121387238, 121388849.
* Digalactosylceramide => Digalactosylceramide sulfate. 3'-Phosphoadenylyl sulfate + Digalactosylceramide <=> Adenosine 3',5'-bisphosphate + Digalactosylceramide sulfate (R05105, EC 2.8.2.11). Catalysed by galactosylceramide sulfotransferase: 121378058, 121381624, 121384550, 121387238, 121388849.
* Sphingosine => N-Acylsphingosine. Acyl-CoA + Sphingosine <=> CoA + N-Acylsphingosine (R01496, EC 2.3.1.291, 2.3.1.297, 2.3.1.299). Catalysed by sphingoid base N-stearoyltransferase: 121392529; sphingoid base N-palmitoyltransferase: 121380469, 121380788; very-long-chain ceramide synthase: 121382164.
* Psychosine => Sphingosine. Psychosine + H2O <=> D-Galactose + Sphingosine (R13179, EC 3.2.1.46). Catalysed by galactosylceramidase: 121383276, 121383458.
* Glucosylceramide => N-Acylsphingosine. Glucosylceramide + H2O <=> D-Glucose + N-Acylsphingosine (R01498, EC 3.2.1.45). Catalysed by glucosylceramidase: 121386387; non-lysosomal glucosylceramidase: 121382311.
* Lactosylceramide => Glucosylceramide. Lactosylceramide + H2O <=> Glucosylceramide + D-Galactose (R03355, EC 3.2.1.23). Catalysed by beta-galactosidase: 121381042, 121382049, 121391614.
* Lactosylceramide => Lactosylceramide sulfate. 3'-Phosphoadenylyl sulfate + Lactosylceramide <=> Adenosine 3',5'-bisphosphate + Lactosylceramide sulfate (R12960, EC 2.8.2.11). Catalysed by galactosylceramide sulfotransferase: 121378058, 121381624, 121384550, 121387238, 121388849.
* Gangliotriaosylceramide-II3 sulfate => Lactosylceramide sulfate. Gangliotriaosylceramide-II3 sulfate + H2O <=> Lactosylceramide sulfate + N-Acetyl-D-galactosamine (R12963, EC 3.2.1.52). Catalysed by hexosaminidase: 121367988, 121368628, 121373137, 121373138, 121382605, 121383489, 121383666, 121385514, 121388147, 121388284.
* Sphingosine 1-phosphate => Sphingosine. Sphingosine 1-phosphate + H2O <=> Sphingosine + Orthophosphate (R06521, EC 3.1.3.4). Catalysed by phospholipid phosphatase: 121367243, 121375319, 121375360, 121381267; sphingosine-1-phosphate phosphatase 1: 121372716, 121380615, 121381749.
* Globoside => alpha-D-Galactosyl-(1->4)-beta-D-galactosyl-(1->4)-beta-D-glucosyl-(1<->1)-ceramide. alpha-D-Galactosyl-(1->4)-beta-D-galactosyl-(1->4)-beta-D-glucosyl-(1<->1)-ceramide + N-Acetyl-D-galactosamine <=> Globoside + H2O (R04184, EC 3.2.1.52). Catalysed by hexosaminidase: 121367988, 121368628, 121373137, 121373138, 121382605, 121383489, 121383666, 121385514, 121388147, 121388284.
* D-Galactosyl-N-acetyl-D-galactosaminyl-(N-acetylneuraminyl)-D-galactosyl-D-glucosylceramide => N-Acetyl-D-galactosaminyl-(N-acetylneuraminyl)-D-galactosyl-D-glucosylceramide. D-Galactosyl-N-acetyl-D-galactosaminyl-(N-acetylneuraminyl)-D-galactosyl-D-glucosylceramide + H2O <=> N-Acetyl-D-galactosaminyl-(N-acetylneuraminyl)-D-galactosyl-D-glucosylceramide + D-Galactose (R04633, EC 3.2.1.23). Catalysed by beta-galactosidase: 121381042, 121382049, 121391614.
* N-Acetyl-D-galactosaminyl-(N-acetylneuraminyl)-D-galactosyl-D-glucosylceramide => GM3. N-Acetyl-D-galactosaminyl-(N-acetylneuraminyl)-D-galactosyl-D-glucosylceramide + H2O <=> GM3 + N-Acetyl-D-galactosamine (R04586, EC 3.2.1.52). Catalysed by hexosaminidase: 121367988, 121368628, 121373137, 121373138, 121382605, 121383489, 121383666, 121385514, 121388147, 121388284.
* GA1 => GA2. GA1 + H2O <=> GA2 + D-Galactose (R05112, EC 3.2.1.23). Catalysed by beta-galactosidase: 121381042, 121382049, 121391614.
* GA2 => Lactosylceramide. GA2 + H2O <=> Lactosylceramide + N-Acetyl-D-galactosamine (R03492, EC 3.2.1.52). Catalysed by hexosaminidase: 121367988, 121368628, 121373137, 121373138, 121382605, 121383489, 121383666, 121385514, 121388147, 121388284.
* D-Glucosylsphingosine => Sphingosine. D-Glucosylsphingosine + H2O <=> D-Glucose + Sphingosine (R13178, EC 3.2.1.45). Catalysed by glucosylceramidase: 121386387; non-lysosomal glucosylceramidase: 121382311.

## Other genes on the map
* 121379150: prosaposin-like [K12382]
* 121379934: uncharacterized protein LOC121379934 [K12382]
* 121368331: ganglioside GM2 activator-like [K12383]
* 121371924: ganglioside GM2 activator-like [K12383]
* 121374512: ganglioside GM2 activator-like [K12383]
* 121375927: ganglioside GM2 activator-like isoform X1 [K12383]
* 121380983: ganglioside GM2 activator-like [K12383]

## Modules complete in this genome
* Sphingosine biosynthesis (M00099)
* Sphingosine degradation (M00100)
* Ceramide biosynthesis (M00094)
